Terpenoid backbone biosynthesis - Metabacillus sediminis
KEGG pathway msee00900
Organism: Metabacillus sediminis (Prokaryotes > Bacteria > Bacilli > Metabacillus)
Derived from the reference map by orthology, which does not show that the pathway is active here.
Only part of this genome's gene assignments is listed here.
Class: Metabolism > Metabolism of terpenoids and polyketides

Terpenoids, also known as isoprenoids, are a large class of natural products consisting of isoprene (C5) units. There are two biosynthetic pathways, the mevalonate pathway and the non-mevalonate pathway or the MEP/DOXP pathway, for the terpenoid building blocks: isopentenyl diphosphate (IPP) and dimethylallyl diphosphate (DMAPP). The action of prenyltransferases then generates higher-order building blocks: geranyl diphosphate (GPP), farsenyl diphosphate (FPP), and geranylgeranyl diphosphate (GGPP), which are the precursors of monoterpenoids (C10), sesquiterpenoids (C15), and diterpenoids (C20), respectively. Condensation of these building blocks gives rise to the precursors of sterols (C30) and carotenoids (C40). The MEP/DOXP pathway is absent in higher animals and fungi, but in green plants the MEP/DOXP and mevalonate pathways co-exist in separate cellular compartments. The MEP/DOXP pathway, operating in the plastids, is responsible for the formation of essential oil monoterpenes and linalyl acetate, some sesquiterpenes, diterpenes, and carotenoids and phytol. The mevalonate pathway, operating in the cytosol, gives rise to triterpenes, sterols, and most sesquiterpenes.

## C5 isoprenoid biosynthesis, non-mevalonate pathway (module M00096, complete in this genome)
1. D-Glyceraldehyde 3-phosphate + Pyruvate <=> 1-Deoxy-D-xylulose 5-phosphate. Pyruvate + D-Glyceraldehyde 3-phosphate <=> 1-Deoxy-D-xylulose 5-phosphate + CO2 (R05636, EC 2.2.1.7). Catalysed by 1-deoxy-D-xylulose-5-phosphate synthase: dxs (WCV65_13100).
2. 1-Deoxy-D-xylulose 5-phosphate => 2-C-Methyl-D-erythritol 4-phosphate. Reaction R05688.
3. 2-C-Methyl-D-erythritol 4-phosphate => 4-(Cytidine 5'-diphospho)-2-C-methyl-D-erythritol. 2-C-Methyl-D-erythritol 4-phosphate + CTP <=> 4-(Cytidine 5'-diphospho)-2-C-methyl-D-erythritol + Diphosphate (R05633, EC 2.7.7.60). Catalysed by 2-C-methyl-D-erythritol 4-phosphate cytidylyltransferase: ispD (WCV65_00630).
4. 4-(Cytidine 5'-diphospho)-2-C-methyl-D-erythritol => 2-Phospho-4-(cytidine 5'-diphospho)-2-C-methyl-D-erythritol. 4-(Cytidine 5'-diphospho)-2-C-methyl-D-erythritol + ATP <=> 2-Phospho-4-(cytidine 5'-diphospho)-2-C-methyl-D-erythritol + ADP (R05634, EC 2.7.1.148). Catalysed by 4-diphosphocytidyl-2-C-methyl-D-erythritol kinase: ispE (WCV65_00320).
5. 2-Phospho-4-(cytidine 5'-diphospho)-2-C-methyl-D-erythritol => 2-C-Methyl-D-erythritol 2,4-cyclodiphosphate. 2-Phospho-4-(cytidine 5'-diphospho)-2-C-methyl-D-erythritol <=> 2-C-Methyl-D-erythritol 2,4-cyclodiphosphate + CMP (R05637, EC 4.6.1.12). Catalysed by 2-C-methyl-D-erythritol 2,4-cyclodiphosphate synthase: ispF (WCV65_00635).
6. 2-C-Methyl-D-erythritol 2,4-cyclodiphosphate => 1-Hydroxy-2-methyl-2-butenyl 4-diphosphate. 2-C-Methyl-D-erythritol 2,4-cyclodiphosphate + 2 Reduced ferredoxin <=> 1-Hydroxy-2-methyl-2-butenyl 4-diphosphate + H2O + 2 Oxidized ferredoxin (R08689, EC 1.17.7.1). Catalysed by (E)-4-hydroxy-3-methylbut-2-enyl-diphosphate synthase: ispG (WCV65_13605). Alternatively: 1-Hydroxy-2-methyl-2-butenyl 4-diphosphate + H2O + Oxidized flavodoxin <=> 2-C-Methyl-D-erythritol 2,4-cyclodiphosphate + Reduced flavodoxin (R10859, EC 1.17.7.3). Catalysed by (E)-4-hydroxy-3-methylbut-2-enyl-diphosphate synthase: ispG.
7. 1-Hydroxy-2-methyl-2-butenyl 4-diphosphate => Isopentenyl diphosphate. Reaction R05884.
8. Isopentenyl diphosphate <=> Dimethylallyl diphosphate (R01123, EC 5.3.3.2). Catalysed by isopentenyl-diphosphate Delta-isomerase: fni (WCV65_12280).

## Modules complete in this genome
  C5 isoprenoid biosynthesis, non-mevalonate pathway (M00096)
